# Purine metabolism - Clostridium butyricum
KEGG pathway cbut00230
Organism: Clostridium butyricum (Prokaryotes > Bacteria > Clostridia > Clostridium)
The steps and any description are KEGG's general ones. This genome's genes are matched to them by orthology.
Class: Metabolism > Nucleotide metabolism

Guanine ribonucleotide biosynthesis, IMP => GDP,GTP (module M00050, complete in this genome):
(1) IMP => Xanthosine 5'-phosphate. IMP + NAD+ + H2O <=> Xanthosine 5'-phosphate + NADH + H+ (R01130, EC 1.1.1.205). Catalysed by IMP dehydrogenase: ATN24_03205.
(2) Xanthosine 5'-phosphate => GMP. ATP + Xanthosine 5'-phosphate + Ammonia <=> AMP + Diphosphate + GMP (R01230, EC 6.3.5.2). Catalysed by GMP synthase (glutamine-hydrolysing): ATN24_03210. Alternatively: ATP + Xanthosine 5'-phosphate + L-Glutamine + H2O <=> AMP + Diphosphate + GMP + L-Glutamate (R01231, EC 6.3.5.2). Catalysed by GMP synthase (glutamine-hydrolysing): ATN24_03210.
(3) GMP <=> GDP. ATP + GMP <=> ADP + GDP (R00332, EC 2.7.4.8). Catalysed by guanylate kinase: ATN24_07340.
(4) GDP <=> GTP. ATP + GDP <=> ADP + GTP (R00330, EC 2.7.4.6). Catalysed by nucleoside-diphosphate kinase: ATN24_06175.

Adenine ribonucleotide biosynthesis, IMP => ADP,ATP (module M00049, complete in this genome):
(1) IMP => N6-(1,2-Dicarboxyethyl)-AMP. GTP + IMP + L-Aspartate <=> GDP + Orthophosphate + N6-(1,2-Dicarboxyethyl)-AMP (R01135, EC 6.3.4.4). Catalysed by adenylosuccinate synthase: ATN24_01270.
(2) N6-(1,2-Dicarboxyethyl)-AMP => AMP. N6-(1,2-Dicarboxyethyl)-AMP <=> Fumarate + AMP (R01083, EC 4.3.2.2). Catalysed by adenylosuccinate lyase: ATN24_07770.
(3) AMP <=> ADP. ATP + AMP <=> 2 ADP (R00127, EC 2.7.4.3). Catalysed by adenylate kinase: ATN24_02525.
(4) ADP <=> ATP. ATP + NDP <=> ADP + Nucleoside triphosphate (R00331, EC 2.7.4.6). Catalysed by nucleoside-diphosphate kinase: ATN24_06175.

Deoxyribonucleotide biosynthesis, ADP/GDP/CDP/UDP => dATP/dGTP/dCTP/dUTP (module M00053, complete in this genome):
(1) ADP => dADP. dADP + Thioredoxin disulfide + H2O <=> Thioredoxin + ADP (R02017, EC 1.17.4.1). Catalysed by ribonucleoside-diphosphate reductase alpha chain: ATN24_02645; ribonucleoside-diphosphate reductase beta chain: ATN24_02650.
(2) dADP <=> dATP. ATP + dADP <=> ADP + dATP (R01137, EC 2.7.4.6). Catalysed by nucleoside-diphosphate kinase: ATN24_06175.
(3) New starting compound: GDP => dGDP. dGDP + Thioredoxin disulfide + H2O <=> GDP + Thioredoxin (R02019, EC 1.17.4.1). Catalysed by ribonucleoside-diphosphate reductase alpha chain: ATN24_02645; ribonucleoside-diphosphate reductase beta chain: ATN24_02650.
(4) dGDP <=> dGTP. ATP + dGDP <=> ADP + dGTP (R01857, EC 2.7.4.6). Catalysed by nucleoside-diphosphate kinase: ATN24_06175.
(5) New starting compound: CDP => dCDP. dCDP + Thioredoxin disulfide + H2O <=> Thioredoxin + CDP (R02024, EC 1.17.4.1). Catalysed by ribonucleoside-diphosphate reductase alpha chain: ATN24_02645; ribonucleoside-diphosphate reductase beta chain: ATN24_02650.
(6) dCDP => dCTP. ATP + dCDP <=> ADP + dCTP (R02326, EC 2.7.4.6). Catalysed by nucleoside-diphosphate kinase: ATN24_06175.
(7) New starting compound: UDP => dUDP. dUDP + Thioredoxin disulfide + H2O <=> Thioredoxin + UDP (R02018, EC 1.17.4.1). Catalysed by ribonucleoside-diphosphate reductase alpha chain: ATN24_02645; ribonucleoside-diphosphate reductase beta chain: ATN24_02650.
(8) dUDP => dUTP. ATP + dUDP <=> ADP + dUTP (R02331, EC 2.7.4.6). Catalysed by nucleoside-diphosphate kinase: ATN24_06175.

De novo purine biosynthesis, PRPP + glutamine => IMP (module M00048, partly present):
(1) 5-Phospho-alpha-D-ribose 1-diphosphate + L-Glutamine => 5-Phosphoribosylamine. 5-Phosphoribosylamine + Diphosphate + L-Glutamate <=> L-Glutamine + 5-Phospho-alpha-D-ribose 1-diphosphate + H2O (R01072, EC 2.4.2.14). Catalysed by amidophosphoribosyltransferase: ATN24_06975.
(2) 5-Phosphoribosylamine => 5'-Phosphoribosylglycinamide. ATP + 5-Phosphoribosylamine + Glycine <=> ADP + Orthophosphate + 5'-Phosphoribosylglycinamide (R04144, EC 6.3.4.13). Catalysed by phosphoribosylamine---glycine ligase: ATN24_06995.
(3) 5'-Phosphoribosylglycinamide => 5'-Phosphoribosyl-N-formylglycinamide. 10-Formyltetrahydrofolate + 5'-Phosphoribosylglycinamide <=> Tetrahydrofolate + 5'-Phosphoribosyl-N-formylglycinamide (R04325, EC 2.1.2.2). Catalysed by phosphoribosylglycinamide formyltransferase 1: ATN24_06985.
(4) 5'-Phosphoribosyl-N-formylglycinamide => 2-(Formamido)-N1-(5'-phosphoribosyl)acetamidine. ATP + 5'-Phosphoribosyl-N-formylglycinamide + L-Glutamine + H2O <=> ADP + Orthophosphate + 2-(Formamido)-N1-(5'-phosphoribosyl)acetamidine + L-Glutamate (R04463, EC 6.3.5.3). Catalysed by phosphoribosylformylglycinamidine synthase: ATN24_06960.
(5) 2-(Formamido)-N1-(5'-phosphoribosyl)acetamidine => Aminoimidazole ribotide. ATP + 2-(Formamido)-N1-(5'-phosphoribosyl)acetamidine <=> ADP + Orthophosphate + Aminoimidazole ribotide (R04208, EC 6.3.3.1). Catalysed by phosphoribosylformylglycinamidine cyclo-ligase: ATN24_06980.
(6) Aminoimidazole ribotide => 5-Carboxyamino-1-(5-phospho-D-ribosyl)imidazole. Reaction R07404. No gene is listed for this step.
(7) 5-Carboxyamino-1-(5-phospho-D-ribosyl)imidazole <=> 1-(5-Phospho-D-ribosyl)-5-amino-4-imidazolecarboxylate (R07405, EC 5.4.99.18). Catalysed by 5-(carboxyamino)imidazole ribonucleotide mutase: ATN24_06965.
(8) 1-(5-Phospho-D-ribosyl)-5-amino-4-imidazolecarboxylate <=> 1-(5'-Phosphoribosyl)-5-amino-4-(N-succinocarboxamide)-imidazole. ATP + 1-(5-Phospho-D-ribosyl)-5-amino-4-imidazolecarboxylate + L-Aspartate <=> ADP + Orthophosphate + 1-(5'-Phosphoribosyl)-5-amino-4-(N-succinocarboxamide)-imidazole (R04591, EC 6.3.2.6). Catalysed by phosphoribosylaminoimidazole-succinocarboxamide synthase: ATN24_06970.
(9) 1-(5'-Phosphoribosyl)-5-amino-4-(N-succinocarboxamide)-imidazole <=> 1-(5'-Phosphoribosyl)-5-amino-4-imidazolecarboxamide. 1-(5'-Phosphoribosyl)-5-amino-4-(N-succinocarboxamide)-imidazole <=> Fumarate + 1-(5'-Phosphoribosyl)-5-amino-4-imidazolecarboxamide (R04559, EC 4.3.2.2). Catalysed by adenylosuccinate lyase: ATN24_07770.
(10) 1-(5'-Phosphoribosyl)-5-amino-4-imidazolecarboxamide => 1-(5'-Phosphoribosyl)-5-formamido-4-imidazolecarboxamide. 10-Formyltetrahydrofolate + 1-(5'-Phosphoribosyl)-5-amino-4-imidazolecarboxamide <=> Tetrahydrofolate + 1-(5'-Phosphoribosyl)-5-formamido-4-imidazolecarboxamide (R04560, EC 2.1.2.3). Catalysed by phosphoribosylaminoimidazolecarboxamide formyltransferase / IMP cyclohydrolase: ATN24_06990, ATN24_18425.
(11) 1-(5'-Phosphoribosyl)-5-formamido-4-imidazolecarboxamide <=> IMP. IMP + H2O <=> 1-(5'-Phosphoribosyl)-5-formamido-4-imidazolecarboxamide (R01127, EC 3.5.4.10). Catalysed by phosphoribosylaminoimidazolecarboxamide formyltransferase / IMP cyclohydrolase: ATN24_06990, ATN24_18425.

Adenine ribonucleotide degradation, AMP => Urate (module M00958, partly present):
(1) AMP => IMP. Reaction R00181. No gene is listed for this step.
(2) IMP => Inosine. IMP + H2O <=> Inosine + Orthophosphate (R01126, EC 3.1.3.5). Catalysed by 2',3'-cyclic-nucleotide 2'-phosphodiesterase / 3'-nucleotidase / 5'-nucleotidase: ATN24_09120.
(3) From the substrate of step 1: AMP => Adenosine. AMP + H2O <=> Adenosine + Orthophosphate (R00183, EC 3.1.3.5). Catalysed by 2',3'-cyclic-nucleotide 2'-phosphodiesterase / 3'-nucleotidase / 5'-nucleotidase: ATN24_09120.
(4) Adenosine => Inosine. Adenosine + H2O <=> Inosine + Ammonia (R01560, EC 3.5.4.4). Catalysed by adenosine deaminase: ATN24_19445; purine-nucleoside/S-methyl-5'-thioadenosine phosphorylase / adenosine deaminase: ATN24_07245.
(5) Inosine <=> Hypoxanthine. Inosine + Orthophosphate <=> Hypoxanthine + alpha-D-Ribose 1-phosphate (R01863, EC 2.4.2.1). Catalysed by purine-nucleoside phosphorylase: ATN24_14290; purine-nucleoside phosphorylase: ATN24_14330, ATN24_05710; purine-nucleoside/S-methyl-5'-thioadenosine phosphorylase / adenosine deaminase: ATN24_07245.
(6) Hypoxanthine => Xanthine. Hypoxanthine + NAD+ + H2O <=> Xanthine + NADH + H+ (R01768, EC 1.17.1.4). Catalysed by xanthine dehydrogenase FAD-binding subunit: ATN24_20175.
(7) Xanthine => Urate. Xanthine + NAD+ + H2O <=> Urate + NADH + H+ (R02103, EC 1.17.1.4). Catalysed by xanthine dehydrogenase FAD-binding subunit: ATN24_20175.

Guanine ribonucleotide degradation, GMP => Urate (module M00959, partly present):
(1) GMP => Guanosine. GMP + H2O <=> Guanosine + Orthophosphate (R01227, EC 3.1.3.5). Catalysed by 2',3'-cyclic-nucleotide 2'-phosphodiesterase / 3'-nucleotidase / 5'-nucleotidase: ATN24_09120.
(2) Guanosine <=> Guanine. Guanosine + Orthophosphate <=> Guanine + alpha-D-Ribose 1-phosphate (R02147, EC 2.4.2.1). Catalysed by purine-nucleoside phosphorylase: ATN24_14290; purine-nucleoside phosphorylase: ATN24_14330, ATN24_05710; purine-nucleoside/S-methyl-5'-thioadenosine phosphorylase / adenosine deaminase: ATN24_07245.
(3) Guanine => Xanthine. Guanine + H2O <=> Xanthine + Ammonia (R01676, EC 3.5.4.3). Catalysed by guanine deaminase: ATN24_20225.
(4) Xanthine => Urate. Reaction R02103 (ATN24_20175), as in step 7 of module M00958.

Further reactions:
  D-Ribose 5-phosphate => 5-Phospho-alpha-D-ribose 1-diphosphate. ATP + D-Ribose 5-phosphate <=> AMP + 5-Phospho-alpha-D-ribose 1-diphosphate (R01049, EC 2.7.6.1). Catalysed by ribose-phosphate pyrophosphokinase: ATN24_01960, ATN24_09345.
  1-(5'-Phosphoribosyl)-5-amino-4-imidazolecarboxamide <=> 5-Amino-4-imidazolecarboxyamide. 1-(5'-Phosphoribosyl)-5-amino-4-imidazolecarboxamide + Diphosphate <=> 5-Amino-4-imidazolecarboxyamide + 5-Phospho-alpha-D-ribose 1-diphosphate (R04378, EC 2.4.2.7). Catalysed by adenine phosphoribosyltransferase: ATN24_12910.
  Adenine => Hypoxanthine. Adenine + H2O <=> Hypoxanthine + Ammonia (R01244, EC 3.5.4.2). Catalysed by adenine deaminase: ATN24_14180.
  Hypoxanthine => IMP. IMP + Diphosphate <=> Hypoxanthine + 5-Phospho-alpha-D-ribose 1-diphosphate (R01132, EC 2.4.2.8). Catalysed by hypoxanthine phosphoribosyltransferase: ATN24_02095, ATN24_06225.
  Adenine <=> Deoxyadenosine. Deoxyadenosine + Orthophosphate <=> Adenine + 2-Deoxy-D-ribose 1-phosphate (R02557, EC 2.4.2.1). Catalysed by purine-nucleoside phosphorylase: ATN24_14290; purine-nucleoside phosphorylase: ATN24_14330, ATN24_05710.
  dAMP <=> dADP. ATP + dAMP <=> ADP + dADP (R01547, EC 2.7.4.3). Catalysed by adenylate kinase: ATN24_02525.
  dAMP <=> Deoxyadenosine. dAMP + H2O <=> Deoxyadenosine + Orthophosphate (R02088, EC 3.1.3.5). Catalysed by 2',3'-cyclic-nucleotide 2'-phosphodiesterase / 3'-nucleotidase / 5'-nucleotidase: ATN24_09120.
  Deoxyadenosine => Deoxyinosine. Deoxyadenosine + H2O <=> Deoxyinosine + Ammonia (R02556, EC 3.5.4.4). Catalysed by adenosine deaminase: ATN24_19445.
  Deoxyinosine <=> Hypoxanthine. Deoxyinosine + Orthophosphate <=> Hypoxanthine + 2-Deoxy-D-ribose 1-phosphate (R02748, EC 2.4.2.1). Catalysed by purine-nucleoside phosphorylase: ATN24_14290; purine-nucleoside phosphorylase: ATN24_14330, ATN24_05710.
  AMP <=> Adenine. AMP + Diphosphate <=> Adenine + 5-Phospho-alpha-D-ribose 1-diphosphate (R00190, EC 2.4.2.7). Catalysed by adenine phosphoribosyltransferase: ATN24_12910.
  Adenosine <=> Adenine. Adenosine + Orthophosphate <=> Adenine + alpha-D-Ribose 1-phosphate (R01561, EC 2.4.2.1). Catalysed by purine-nucleoside phosphorylase: ATN24_14290; purine-nucleoside phosphorylase: ATN24_14330, ATN24_05710; purine-nucleoside/S-methyl-5'-thioadenosine phosphorylase / adenosine deaminase: ATN24_07245.
  Xanthine => Xanthosine 5'-phosphate. Xanthosine 5'-phosphate + Diphosphate <=> Xanthine + 5-Phospho-alpha-D-ribose 1-diphosphate (R02142, EC 2.4.2.22, 2.4.2.8). Catalysed by hypoxanthine phosphoribosyltransferase: ATN24_02095, ATN24_06225; xanthine phosphoribosyltransferase: ATN24_10350.
  Xanthosine 5'-phosphate => Xanthosine. Xanthosine 5'-phosphate + H2O <=> Xanthosine + Orthophosphate (R02719, EC 3.1.3.5). Catalysed by 2',3'-cyclic-nucleotide 2'-phosphodiesterase / 3'-nucleotidase / 5'-nucleotidase: ATN24_09120.
  Xanthosine <=> Xanthine. Xanthosine + Orthophosphate <=> Xanthine + alpha-D-Ribose 1-phosphate (R02297, EC 2.4.2.1). Catalysed by purine-nucleoside phosphorylase: ATN24_14290; purine-nucleoside phosphorylase: ATN24_14330, ATN24_05710.
  Allantoate => (S)-Ureidoglycine. Allantoate + H2O <=> (S)-Ureidoglycine + Ammonia + CO2 (R02423, EC 3.5.3.9). Catalysed by allantoate deiminase: ATN24_19520.
  (S)-Ureidoglycine => (S)-Ureidoglycolate. (S)-Ureidoglycine + H2O <=> (S)-Ureidoglycolate + Ammonia (R05554, EC 3.5.3.26). Catalysed by (S)-ureidoglycine aminohydrolase: ATN24_19525.
  (S)-Ureidoglycolate <=> Ammonia + CO2 + Glyoxylate. (S)-Ureidoglycolate + H2O <=> Glyoxylate + 2 Ammonia + CO2 (R00469, EC 3.5.1.116). Catalysed by ureidoglycolate amidohydrolase: ATN24_19535.
  Urea => HCO3- + Ammonia. Urea + 2 H2O <=> HCO3- + 2 Ammonia (R13420, EC 3.5.1.5). Catalysed by urease subunit alpha: ureC (ATN24_15035); urease subunit gamma: ATN24_15045.
  ATP => 3',5'-Cyclic AMP. ATP <=> 3',5'-Cyclic AMP + Diphosphate (R00089, EC 4.6.1.1). Catalysed by adenylate cyclase, class 2: ATN24_15270.
  3',5'-Cyclic AMP => AMP. 3',5'-Cyclic AMP + H2O <=> AMP (R00191, EC 3.1.4.53). Catalysed by 3',5'-cyclic-AMP phosphodiesterase: ATN24_17940.
  ATP => dATP. ATP + Formate <=> dATP + CO2 + H2O (R11634, EC 1.1.98.6). Catalysed by ribonucleoside-triphosphate reductase (formate): ATN24_01895, ATN24_18385.
  Guanine => GMP. GMP + Diphosphate <=> Guanine + 5-Phospho-alpha-D-ribose 1-diphosphate (R01229, EC 2.4.2.22, 2.4.2.8). Catalysed by hypoxanthine phosphoribosyltransferase: ATN24_02095, ATN24_06225; xanthine phosphoribosyltransferase: ATN24_10350.
  dGTP => dGMP. dGTP + H2O <=> dGMP + Diphosphate (R01855, EC 3.6.1.-). Catalysed by XTP/dITP diphosphohydrolase: ATN24_03320.
  dGMP <=> Deoxyguanosine. dGMP + H2O <=> Deoxyguanosine + Orthophosphate (R01968, EC 3.1.3.5). Catalysed by 2',3'-cyclic-nucleotide 2'-phosphodiesterase / 3'-nucleotidase / 5'-nucleotidase: ATN24_09120.
  dGMP <=> dGDP. ATP + dGMP <=> ADP + dGDP (R02090, EC 2.7.4.8). Catalysed by guanylate kinase: ATN24_07340.
  N6-Succino-2-amino-2'-deoxyadenylate => dZMP. N6-Succino-2-amino-2'-deoxyadenylate <=> dZMP + Fumarate (R12851, EC 4.3.2.2). Catalysed by adenylosuccinate lyase: ATN24_07770.
  dZMP => dZDP. dZMP + ATP <=> dZDP + ADP (R12852, EC 2.7.4.8). Catalysed by guanylate kinase: ATN24_07340.
  dZDP => dZTP. dZDP + ATP <=> dZTP + ADP (R12853, EC 2.7.4.6). Catalysed by nucleoside-diphosphate kinase: ATN24_06175.
  Deoxyguanosine <=> Guanine. Deoxyguanosine + Orthophosphate <=> Guanine + 2-Deoxy-D-ribose 1-phosphate (R01969, EC 2.4.2.1). Catalysed by purine-nucleoside phosphorylase: ATN24_14290; purine-nucleoside phosphorylase: ATN24_14330, ATN24_05710.
  dGTP => Deoxyguanosine. dGTP + H2O <=> Deoxyguanosine + Triphosphate (R01856, EC 3.1.5.1). Catalysed by dGTPase: ATN24_05340.
  GTP => Guanosine 3'-diphosphate 5'-triphosphate. ATP + GTP <=> AMP + Guanosine 3'-diphosphate 5'-triphosphate (R00429, EC 2.7.6.5). Catalysed by GTP diphosphokinase / guanosine-3',5'-bis(diphosphate) 3'-diphosphatase: ATN24_12905; GTP pyrophosphokinase: ATN24_15615, ATN24_00330.
  Guanosine 3',5'-bis(diphosphate) <=> GDP. Guanosine 3',5'-bis(diphosphate) + H2O <=> GDP + Diphosphate (R00336, EC 3.1.7.2). Catalysed by GTP diphosphokinase / guanosine-3',5'-bis(diphosphate) 3'-diphosphatase: ATN24_12905.
  GTP => 3',5'-Cyclic GMP. GTP <=> 3',5'-Cyclic GMP + Diphosphate (R00434, EC 4.6.1.1). Catalysed by adenylate cyclase, class 2: ATN24_15270.
  GTP => dGTP. GTP + Formate <=> dGTP + CO2 + H2O (R11633, EC 1.1.98.6). Catalysed by ribonucleoside-triphosphate reductase (formate): ATN24_01895, ATN24_18385.
  IDP <=> ITP. ATP + IDP <=> ADP + ITP (R00722, EC 2.7.4.6). Catalysed by nucleoside-diphosphate kinase: ATN24_06175.
  ITP => IMP. ITP + H2O <=> IMP + Diphosphate (R00720, EC 3.6.1.66). Catalysed by XTP/dITP diphosphohydrolase: ATN24_03320.
  ADP-ribose => D-Ribose 5-phosphate. ADP-ribose + H2O <=> AMP + D-Ribose 5-phosphate (R01054, EC 3.6.1.13, 3.6.1.-). Catalysed by ADP-ribose diphosphatase: ATN24_10340.
  alpha-D-Ribose 1-phosphate <=> D-Ribose 5-phosphate (R01057, EC 5.4.2.2, 5.4.2.7). Catalysed by phosphoglucomutase: ATN24_06590; phosphopentomutase: ATN24_14305, ATN24_14345.
  XTP => Xanthosine 5'-phosphate. XTP + H2O <=> Xanthosine 5'-phosphate + Diphosphate (R02720, EC 3.6.1.66). Catalysed by XTP/dITP diphosphohydrolase: ATN24_03320.
  dIDP <=> dITP. ATP + dIDP <=> ADP + dITP (R03530, EC 2.7.4.6). Catalysed by nucleoside-diphosphate kinase: ATN24_06175.
  dITP => 2'-Deoxyinosine 5'-phosphate. dITP + H2O <=> 2'-Deoxyinosine 5'-phosphate + Diphosphate (R03531, EC 3.6.1.66). Catalysed by XTP/dITP diphosphohydrolase: ATN24_03320.
  2',3'-Cyclic AMP => 3'-AMP. 2',3'-Cyclic AMP + H2O <=> 3'-AMP (R03537, EC 3.1.4.16). Catalysed by 2',3'-cyclic-nucleotide 2'-phosphodiesterase / 3'-nucleotidase / 5'-nucleotidase: ATN24_09120.
  3'-AMP => Adenosine. 3'-AMP + H2O <=> Adenosine + Orthophosphate (R01562, EC 3.1.3.6). Catalysed by 2',3'-cyclic-nucleotide 2'-phosphodiesterase / 3'-nucleotidase / 5'-nucleotidase: ATN24_09120.
  2',3'-Cyclic GMP => Guanosine 3'-phosphate. 2',3'-Cyclic GMP + H2O <=> Guanosine 3'-phosphate (R05135, EC 3.1.4.16). Catalysed by 2',3'-cyclic-nucleotide 2'-phosphodiesterase / 3'-nucleotidase / 5'-nucleotidase: ATN24_09120.
  Guanosine 3'-phosphate => Guanosine. Guanosine 3'-phosphate + H2O <=> Guanosine + Orthophosphate (R02148, EC 3.1.3.6). Catalysed by 2',3'-cyclic-nucleotide 2'-phosphodiesterase / 3'-nucleotidase / 5'-nucleotidase: ATN24_09120.
  Sulfate => Adenylyl sulfate. ATP + Sulfate <=> Diphosphate + Adenylyl sulfate (R00529, EC 2.7.7.4). Catalysed by sulfate adenylyltransferase subunit 2: ATN24_08830.

Modules complete in this genome:
  Adenine ribonucleotide biosynthesis, IMP => ADP,ATP (M00049)
  Guanine ribonucleotide biosynthesis, IMP => GDP,GTP (M00050)
  Deoxyribonucleotide biosynthesis, ADP/GDP/CDP/UDP => dATP/dGTP/dCTP/dUTP (M00053)
  PRPP biosynthesis, ribose-5P => PRPP (M00005)
